A KEGG organism pathway
Organism: Vagococcus xieshaowenii (Prokaryotes > Bacteria > Bacilli > Vagococcus)
The steps and any description are KEGG's general ones. This genome's genes are matched to them by orthology.
Only part of this genome's gene assignments is listed here.

[Reactions]
  L-Glutamate => L-Glutamine. ATP + L-Glutamate + Ammonia <=> ADP + Orthophosphate + L-Glutamine (R00253, EC 6.3.1.2). Catalysed by glutamine synthetase: glnA (E4Z98_03085).
  L-Glutamine => Ammonia + L-Glutamate. L-Glutamine + H2O <=> L-Glutamate + Ammonia (R00256, EC 3.5.1.2, 6.3.5.5). Catalysed by carbamoyl-phosphate synthase large subunit: carB (E4Z98_04410); carbamoyl-phosphate synthase small subunit: carA (E4Z98_04405); phosphoribosylformylglycinamidine synthase subunit PurQ / glutaminase: purQ (E4Z98_05540).
  L-Glutamine => Carbamoyl phosphate. 2 ATP + L-Glutamine + HCO3- + H2O <=> 2 ADP + Orthophosphate + L-Glutamate + Carbamoyl phosphate (R00575, EC 6.3.5.5). Catalysed by carbamoyl-phosphate synthase large subunit: carB; carbamoyl-phosphate synthase small subunit: carA.
  L-Glutamine => D-Glucosamine 6-phosphate. L-Glutamine + D-Fructose 6-phosphate <=> L-Glutamate + D-Glucosamine 6-phosphate (R00768, EC 2.6.1.16). Catalysed by glutamine---fructose-6-phosphate transaminase (isomerizing): glmS (E4Z98_03105).
  Pyruvate => L-Alanine. L-Alanine + NAD+ + H2O <=> Pyruvate + Ammonia + NADH + H+ (R00396, EC 1.4.1.1). Catalysed by alanine dehydrogenase: ald (E4Z98_00175), ald (E4Z98_02160).
  L-Aspartate <=> L-Asparagine. ATP + L-Aspartate + L-Glutamine + H2O <=> AMP + Diphosphate + L-Asparagine + L-Glutamate (R00578, EC 6.3.5.4). Catalysed by asparagine synthase (glutamine-hydrolysing): asnB (E4Z98_03650), asnB (E4Z98_07260).
  L-Aspartate => N-Carbamoyl-L-aspartate. Carbamoyl phosphate + L-Aspartate <=> Orthophosphate + N-Carbamoyl-L-aspartate (R01397, EC 2.1.3.2). Catalysed by aspartate carbamoyltransferase catalytic subunit: E4Z98_04395.

Name of this pathway: Alanine, aspartate and glutamate metabolism - Vagococcus xieshaowenii
KEGG pathway vac00250
Class: Metabolism > Amino acid metabolism
